# A6IIM0
Organism: Rattus norvegicus (translated from human by orthology)
Evidence: text mining, prediction, high-throughput screens or automatic expansion of pathway diagrams; not curated as such by hand
Identifier: A6IIM0

Text-mined or predicted regulation:
Transcription factors without a cited paper, each regulates transcription of A6IIM0: A0A8I5ZMQ8, Egr1, Ets1, Foxa1, Gata3, Tp53 [PAZAR, DoRothEA confidence D]